Galactose metabolism - Tenacibaculum maritimum
KEGG pathway tmar00052
Organism: Tenacibaculum maritimum (Prokaryotes > Bacteria > Bacteroidota > Tenacibaculum)
The steps and any description are KEGG's general ones. This genome's genes are matched to them by orthology.
Class: Metabolism > Carbohydrate metabolism

Reactions:
UDP-alpha-D-galactose <=> UDP-glucose. UDP-glucose <=> UDP-alpha-D-galactose (R00291, EC 5.1.3.2). Catalysed by UDP-glucose 4-epimerase: galE (MARIT_0516).
D-Tagatose 6-phosphate <=> D-Tagatose 1,6-bisphosphate. D-Tagatose 6-phosphate + ATP <=> D-Tagatose 1,6-bisphosphate + ADP (R03236, EC 2.7.1.11). Catalysed by 6-phosphofructokinase 1: pfkA (MARIT_1241).
D-Tagatose 6-phosphate <=> D-Tagatose 1,6-bisphosphate. CTP + D-Tagatose 6-phosphate <=> CDP + D-Tagatose 1,6-bisphosphate (R03237, EC 2.7.1.11). Catalysed by 6-phosphofructokinase 1: pfkA.
D-Tagatose 6-phosphate <=> D-Tagatose 1,6-bisphosphate. UTP + D-Tagatose 6-phosphate <=> UDP + D-Tagatose 1,6-bisphosphate (R03238, EC 2.7.1.11). Catalysed by 6-phosphofructokinase 1: pfkA.
D-Tagatose 6-phosphate <=> D-Tagatose 1,6-bisphosphate. ITP + D-Tagatose 6-phosphate <=> IDP + D-Tagatose 1,6-bisphosphate (R03239, EC 2.7.1.11). Catalysed by 6-phosphofructokinase 1: pfkA.
D-Glucose 1-phosphate <=> alpha-D-Glucose 6-phosphate (R00959, EC 5.4.2.2). Catalysed by phosphoglucomutase: pgcA (MARIT_1478).
